Xylene degradation in Pigmentibacter ruber
Subsystem of 2683196.3 (emmamglass/ProbioticsAndWomensHealth), a genome-scale metabolic model of Pigmentibacter ruber. It holds 3 reactions and 2 genes.
The model file names no subsystems; reactions are grouped by the subsystem or pathway that their identifiers have in BiGG, VMH, KEGG or MetaCyc, so a group may be only a fragment of its pathway.
Gene identifiers with a prefix, such as pay:PAU_02368, appear to be sequence matches in KEGG and can belong to other species.

reaction | equation | compartment | EC | gene rule | PMID
rxn03690_c: 2-Hydroxy-5-Methyl-Cis,Cis-Muconate 2-Oxo-5-Methyl-Cis-Muconate Isomerase | 2-Hydroxy-5-methyl-cis,cis-muconate <=> 2-Oxo-5-methyl-cis-muconate | cytosol | 5.3.2.- | pay:PAU_02368 | -
rxn03607_c: 4-Methylcatechol:oxygen 2,3-oxidoreductase(decyclizing) | 4-Methylcatechol + O2 => 2-Hydroxy-5-methyl-cis,cis-muconic semialdehyde + H+ | cytosol | 1.13.11.2 | prd:F7984_08665 | -
rxn02861_c: 3-Methylcatechol:oxygen 2,3-oxidoreductase(decyclizing) | 3-Methylcatechol + O2 => 2-Hydroxy-6-oxo-hept-2,4-dienoate + H+ | cytosol | 1.13.11.2 | prd:F7984_08665 | -